Organism: Toxocara canis. Proteins placed by automatic annotation (unreviewed entries).

Member: alpha-1,3-mannosyl-glycoprotein 2-beta-N-acetylglucosaminyltransferase (EC 2.4.1.101). Genes: gly-13 (Tcan_09141, A0A0B2UUX3), Mgat1 (Tcan_16127, A0A0B2VN72), gly-13 (Tcan_06822, A0A0B2VTU9), A0A183UA34, A0A183USI3, A0A183V9R7
  N(4)-(alpha-D-Man-(1->3)-[alpha-D-Man-(1->3)-[alpha-D-Man-(1->6)]-alpha-D-Man-(1->6)]-beta-D-Man-(1->4)-beta-D-GlcNAc-(1->4)-beta-D-GlcNAc)-L-asparaginyl-[protein] (N-glucan mannose isomer 5A1,2) + UDP-N-acetyl-alpha-D-glucosamine = N(4)-{beta-D-GlcNAc-(1->2)-alpha-D-Man-(1->3)-[alpha-D-Man-(1->3)-[alpha-D-Man-(1->6)]-alpha-D-Man-(1->6)]-beta-D-Man-(1->4)-beta-D-GlcNAc-(1->4)-beta-D-GlcNAc}-L-asparaginyl-[protein] + UDP + H(+) [RHEA:11456]
Member: alpha-1,6-mannosyl-glycoprotein 2-beta-N-acetylglucosaminyltransferase (EC 2.4.1.143). Genes: MGAT2 (Tcan_17376, A0A0B2UP30), A0A183UM57
  an N(4)-{beta-D-GlcNAc-(1->2)-alpha-D-Man-(1->3)-[alpha-D-Man-(1->6)]-beta-D-Man-(1->4)-beta-D-GlcNAc-(1->4)-beta-D-GlcNAc}-L-asparaginyl-[protein] + UDP-N-acetyl-alpha-D-glucosamine = N(4)-{beta-D-GlcNAc-(1->2)-alpha-D-Man-(1->3)-[beta-D-GlcNAc-(1->2)-alpha-D-Man-(1->6)]-beta-D-Man-(1->4)-beta-D-GlcNAc-(1->4)-beta-D-GlcNAc}-L-asparaginyl-[protein] + UDP + H(+) [RHEA:12941]
Member: UDP-N-acetylglucosamine--dolichyl-phosphate N-acetylglucosaminephosphotransferase (EC 2.7.8.15). Genes: DPAGT1 (Tcan_07566, A0A0B2VJD4), A0A183V527
  a di-trans,poly-cis-dolichyl phosphate + UDP-N-acetyl-alpha-D-glucosamine = an N-acetyl-alpha-D-glucosaminyl-diphospho-di-trans,poly-cis-dolichol + UMP [RHEA:13289]
Member: alpha-1,6-mannosyl-glycoprotein 6-beta-N-acetylglucosaminyltransferase (EC 2.4.1.155). Genes: gly-2 (Tcan_02287, A0A0B2UR61), gly-2 (Tcan_11975, A0A0B2UVX7), A0A183UQ86
  N(4)-{beta-D-GlcNAc-(1->2)-[beta-D-GlcNAc-(1->4)]-alpha-D-Man-(1->3)-[beta-D-GlcNAc-(1->2)-alpha-D-Man-(1->6)]-beta-D-Man-(1->4)-beta-D-GlcNAc-(1->4)-beta-D-GlcNAc}-L-asparaginyl-[protein] + UDP-N-acetyl-alpha-D-glucosamine = N(4)-{beta-D-GlcNAc-(1->2)-[beta-D-GlcNAc-(1->4)]-alpha-D-Man-(1->3)-[beta-D-GlcNAc-(1->2)-[beta-D-GlcNAc-(1->6)]-alpha-D-Man-(1->6)]-beta-D-Man-(1->4)-beta-D-GlcNAc-(1->4)-beta-D-GlcNAc}-L-asparaginyl-[protein] + UDP + H(+) [RHEA:16921]
Member: dolichyl-phosphate-mannose--protein mannosyltransferase (EC 2.4.1.109). Genes: A0A183UWA0
  a di-trans,poly-cis-dolichyl beta-D-mannosyl phosphate + L-seryl-[protein] = 3-O-(alpha-D-mannosyl)-L-seryl-[protein] + a di-trans,poly-cis-dolichyl phosphate + H(+) [RHEA:17377]
  a di-trans,poly-cis-dolichyl beta-D-mannosyl phosphate + L-threonyl-[protein] = 3-O-(alpha-D-mannosyl)-L-threonyl-[protein] + a di-trans,poly-cis-dolichyl phosphate + H(+) [RHEA:53396]
Member: dolichyl-phosphate beta-D-mannosyltransferase (EC 2.4.1.83). Genes: Tcan_06103 (A0A0B2VAS8)
  a di-trans,poly-cis-dolichyl phosphate + GDP-alpha-D-mannose = a di-trans,poly-cis-dolichyl beta-D-mannosyl phosphate + GDP [RHEA:21184]
Member: dolichyl-diphosphooligosaccharide--protein glycotransferase (EC 2.4.99.18). Genes: STT3A (Tcan_17121, A0A0B2USJ6), T12A2.2 (Tcan_18315, A0A0B2VL25), A0A183UQA6, A0A183UXM3
  a di-trans,poly-cis-dolichyl diphosphooligosaccharide + L-asparaginyl-[protein] = N(4)-(oligosaccharide-(1->4)-N-acetyl-beta-D-glucosaminyl-(1->4)-N-acetyl-beta-D-glucosaminyl)-L-asparaginyl-[protein] + a di-trans,poly-cis-dolichyl diphosphate + H(+) [RHEA:22980]
Member: galactosylgalactosylxylosylprotein 3-beta-glucuronosyltransferase (EC 2.4.1.135). Genes: B3GAT2 (Tcan_17854, A0A0B2VJV7), sqv-8 (Tcan_08975, A0A0B2VMD0), B3GAT1 (Tcan_15027, A0A0B2W069), sqv-8 (Tcan_11220, A0A0B2W081), sqv-8 (Tcan_13232, A0A0B2W2W6), A0A183UE38, A0A183UFP3, A0A183UPZ8, A0A183VDY0
  3-O-(beta-D-galactosyl-(1->3)-beta-D-galactosyl-(1->4)-beta-D-xylosyl)-L-seryl-[protein] + UDP-alpha-D-glucuronate = 3-O-(beta-D-GlcA-(1->3)-beta-D-Gal-(1->3)-beta-D-Gal-(1->4)-beta-D-Xyl)-L-seryl-[protein] + UDP + H(+) [RHEA:24168]
Member: GDP-Man:Man1GlcNAc2-PP-dolichol alpha-1,3-mannosyltransferase (EC 2.4.1.132); GDP-Man:Man2GlcNAc2-PP-dolichol alpha-1,6-mannosyltransferase (EC 2.4.1.257). Genes: ALG2 (Tcan_08623, A0A0B2UUV3), A0A183UT66
  a beta-D-Man-(1->4)-beta-D-GlcNAc-(1->4)-alpha-D-GlcNAc-diphospho-di-trans,poly-cis-dolichol + GDP-alpha-D-mannose = an alpha-D-Man-(1->3)-beta-D-Man-(1->4)-beta-D-GlcNAc-(1->4)-alpha-D-GlcNAc-diphospho-di-trans,poly-cis-dolichol + GDP + H(+) [RHEA:29515]
  an alpha-D-Man-(1->3)-beta-D-Man-(1->4)-beta-D-GlcNAc-(1->4)-alpha-D-GlcNAc-diphospho-di-trans,poly-cis-dolichol + GDP-alpha-D-mannose = an alpha-D-Man-(1->3)-[alpha-D-Man-(1->6)]-beta-D-Man-(1->4)-beta-D-GlcNAc-(1->4)-alpha-D-GlcNAc-diphospho-di-trans,poly-cis-dolichol + GDP + H(+) [RHEA:29519]
Member: GDP-Man:Man2GlcNAc2-PP-dolichol alpha-1,6-mannosyltransferase (EC 2.4.1.257); GDP-Man:Man1GlcNAc2-PP-dolichol alpha-1,3-mannosyltransferase (EC 2.4.1.132). Genes: Alg2 (Tcan_05176, A0A0B2UYQ0), A0A183UF14
  an alpha-D-Man-(1->3)-beta-D-Man-(1->4)-beta-D-GlcNAc-(1->4)-alpha-D-GlcNAc-diphospho-di-trans,poly-cis-dolichol + GDP-alpha-D-mannose = an alpha-D-Man-(1->3)-[alpha-D-Man-(1->6)]-beta-D-Man-(1->4)-beta-D-GlcNAc-(1->4)-alpha-D-GlcNAc-diphospho-di-trans,poly-cis-dolichol + GDP + H(+) [RHEA:29519]
  a beta-D-Man-(1->4)-beta-D-GlcNAc-(1->4)-alpha-D-GlcNAc-diphospho-di-trans,poly-cis-dolichol + GDP-alpha-D-mannose = an alpha-D-Man-(1->3)-beta-D-Man-(1->4)-beta-D-GlcNAc-(1->4)-alpha-D-GlcNAc-diphospho-di-trans,poly-cis-dolichol + GDP + H(+) [RHEA:29515]
Member: GDP-Man:Man3GlcNAc2-PP-dolichol alpha-1,2-mannosyltransferase (EC 2.4.1.131). Genes: Tcan_18266 (A0A0B2UVN0)
  an alpha-D-Man-(1->3)-[alpha-D-Man-(1->6)]-beta-D-Man-(1->4)-beta-D-GlcNAc-(1->4)-alpha-D-GlcNAc-diphospho-di-trans,poly-cis-dolichol + 2 GDP-alpha-D-mannose = an alpha-D-Man-(1->2)-alpha-D-Man-(1->2)-alpha-D-Man-(1->3)-[alpha-D-Man-(1->6)]-beta-D-Man-(1->4)-beta-D-GlcNAc-(1->4)-alpha-D-GlcNAc-diphospho-di-trans,poly-cis-dolichol + 2 GDP + 2 H(+) [RHEA:29523]
Member: dolichyl-P-Man:Man7GlcNAc2-PP-dolichol alpha-1,6-mannosyltransferase (EC 2.4.1.260). Genes: A0A183V3T3
  an alpha-D-Man-(1->2)-alpha-D-Man-(1->2)-alpha-D-Man-(1->3)-[alpha-D-Man-(1->2)-alpha-D-Man-(1->3)-alpha-D-Man-(1->6)]-beta-D-Man-(1->4)-beta-D-GlcNAc-(1->4)-alpha-D-GlcNAc-diphospho-di-trans,poly-cis-dolichol + a di-trans,poly-cis-dolichyl beta-D-mannosyl phosphate = an alpha-D-Man-(1->2)-alpha-D-Man-(1->2)-alpha-D-Man-(1->3)-[alpha-D-Man-(1->2)-alpha-D-Man-(1->3)-[alpha-D-Man-(1->6)]-alpha-D-Man-(1->6)]-beta-D-Man-(1->4)-beta-D-GlcNAc-(1->4)-alpha-D-GlcNAc-diphospho-di-trans,poly-cis-dolichol + a di-trans,poly-cis-dolichyl phosphate + H(+) [RHEA:29535]
Member: polypeptide N-acetylgalactosaminyltransferase (EC 2.4.1.41). Genes: gly-10 (Tcan_16921, A0A0B2VRR5), A0A183UIU3
  L-threonyl-[protein] + UDP-N-acetyl-alpha-D-galactosamine = a 3-O-[N-acetyl-alpha-D-galactosaminyl]-L-threonyl-[protein] + UDP + H(+) [RHEA:52424]
  L-seryl-[protein] + UDP-N-acetyl-alpha-D-galactosamine = a 3-O-[N-acetyl-alpha-D-galactosaminyl]-L-seryl-[protein] + UDP + H(+) [RHEA:23956]
Member: ditrans,polycis-polyprenyl diphosphate synthase [(2E,6E)-farnesyl diphosphate specific] (EC 2.5.1.87). Genes: NUS1 (Tcan_05356, A0A0B2VVK6)
  n isopentenyl diphosphate + (2E,6E)-farnesyl diphosphate = a di-trans,poly-cis-polyprenyl diphosphate + n diphosphate [RHEA:53008]
Member: dolichyl-phosphate-mannose--protein mannosyltransferase (EC 2.4.1.109). Genes: F38B6.6 (Tcan_18240, A0A0B2UQR5), Tcan_06886 (A0A0B2V4E3), A0A183V375
  a di-trans,poly-cis-dolichyl beta-D-mannosyl phosphate + L-threonyl-[protein] = 3-O-(alpha-D-mannosyl)-L-threonyl-[protein] + a di-trans,poly-cis-dolichyl phosphate + H(+) [RHEA:53396]
  a di-trans,poly-cis-dolichyl beta-D-mannosyl phosphate + L-seryl-[protein] = 3-O-(alpha-D-mannosyl)-L-seryl-[protein] + a di-trans,poly-cis-dolichyl phosphate + H(+) [RHEA:17377]
Member. Genes: Uggt1 (Tcan_09112, A0A0B2V1L1)
  N(4)-(alpha-D-Man-(1->2)-alpha-D-Man-(1->2)-alpha-D-Man-(1->3)-[alpha-D-Man-(1->2)-alpha-D-Man-(1->3)-[alpha-D-Man-(1->2)-alpha-D-Man-(1->6)]-alpha-D-Man-(1->6)]-beta-D-Man-(1->4)-beta-D-GlcNAc-(1->4)-beta-D-GlcNAc)-L-asparaginyl-[protein] (N-glucan mannose isomer 9A1,2,3B1,2,3) + UDP-alpha-D-glucose = N(4)-(alpha-D-Glc-(1->3)-alpha-D-Man-(1->2)-alpha-D-Man-(1->2)-alpha-D-Man-(1->3)-[alpha-D-Man-(1->2)-alpha-D-Man-(1->3)-[alpha-D-Man-(1->2)-alpha-D-Man-(1->6)]-alpha-D-Man-(1->6)]-beta-D-Man-(1->4)-beta-D-GlcNAc-(1->4)-beta-D-GlcNAc)-L-asparaginyl-[protein] + UDP + H(+) [RHEA:61304]
Member: peptide-O-fucosyltransferase (EC 2.4.1.221). Genes: C15C7.7 (Tcan_03893, A0A0B2UTW6), A0A183V1U3, A0A183V3M2
  L-threonyl-[protein] + GDP-beta-L-fucose = 3-O-(alpha-L-fucosyl)-L-threonyl-[protein] + GDP + H(+) [RHEA:70491]
  L-seryl-[protein] + GDP-beta-L-fucose = 3-O-(alpha-L-fucosyl)-L-seryl-[protein] + GDP + H(+) [RHEA:63644]
Member: polyprenal reductase (EC 1.3.1.94). Genes: Tcan_18106 (A0A0B2UZG1), A0A183TV94
  a di-trans,poly-cis-dolichal + NADP(+) = a di-trans,poly-cis-polyprenal + NADPH + H(+) [RHEA:80727]
Other members. Genes: STT3A (Tcan_01830, A0A0B2UR25), C38H2.2 (Tcan_07777, A0A0B2URK9), dad-1 (Tcan_11295, A0A0B2US55), ddost (Tcan_12991, A0A0B2UT11), ogt-1 (Tcan_18100, A0A0B2UTB1), C38H2.2 (Tcan_10567, A0A0B2UWX3), bre-4 (Tcan_02921, A0A0B2UXL2), FUT2 (Tcan_03114, A0A0B2UXZ2), C38H2.2 (Tcan_10561, A0A0B2UYI5), bre-4 (Tcan_14126, A0A0B2V242), RPN2 (Tcan_16074, A0A0B2V2C4), gly-9 (Tcan_12701, A0A0B2V2C6), gly-9 (Tcan_12705, A0A0B2V2K4), C38H2.2 (Tcan_08251, A0A0B2V4M6), FucTC (Tcan_14905, A0A0B2V6D5), RPN2 (Tcan_16073, A0A0B2V800), DDOST (Tcan_13351, A0A0B2VAT7), FucTC (Tcan_07280, A0A0B2VB36), RPN1 (Tcan_03644, A0A0B2VC97), C08H9.3 (Tcan_13827, A0A0B2VD22), gly-5 (Tcan_12428, A0A0B2VEV6), gly-3 (Tcan_17030, A0A0B2VH58), FucTC (Tcan_12755, A0A0B2VJV9), C38H2.2 (Tcan_06790, A0A0B2VKP3), bre-4 (Tcan_08328, A0A0B2VMZ1), C14A4.3 (Tcan_09808, A0A0B2VNK9), FucTA (Tcan_16545, A0A0B2VNU9), C08B11.8 (Tcan_17453, A0A0B2VP12), gly-5 (Tcan_18948, A0A0B2VQA4), FucTC (Tcan_16654, A0A0B2VRQ5), bre-3 (Tcan_04296, A0A0B2VSW6), bre-4 (Tcan_08320, A0A0B2VT54), gly-4 (Tcan_17236, A0A0B2VTE2), FucTA (Tcan_11610, A0A0B2VTX9), gly-11 (Tcan_07443, A0A0B2W1M4), FucTC (Tcan_04804, A0A0B2W2X8), gly-6 (Tcan_11037, A0A0B2W426), FucTC (Tcan_04807, A0A0B2W480), gly-7 (Tcan_13193, A0A0B2W5S0), A0A183TWL6, A0A183TY32, A0A183TZ02, A0A183U0L2, A0A183U6K1, A0A183U7M5, A0A183UC27, A0A183UCT4, A0A183UDE2, A0A183UDR4, A0A183ULM0, A0A183ULZ7, A0A183UMA1, A0A183UMA5, A0A183UMN9, A0A183UMP0, A0A183UN79, A0A183UN82, A0A183UPH2, A0A183UPV9, A0A183UQU3, A0A183UR28, A0A183URI6, A0A183USD4, A0A183USV9, A0A183UV37, A0A183UVG9, A0A183UX26, A0A183V1C4, A0A183V1N8, A0A183V2V1, A0A183V3N3, A0A183V7K0, A0A183V8C3, A0A183V8H0, A0A183VA06, A0A183VD43, A0A183VDM2

Pathway: protein glycosylation (protein modification) in Toxocara canis.
